Organism: Cryobacterium serini. Proteins placed by automatic annotation (unreviewed entries).

Sub-pathway: GDP-L-fucose from GDP-alpha-D-mannose
Step 2 of 2: GDP-L-fucose synthase (EC 1.1.1.271). Genes: fcl (E3T51_14285, A0A4R9BKE1)
  GDP-beta-L-fucose + NADP(+) = GDP-4-dehydro-alpha-D-rhamnose + NADPH + H(+) [RHEA:18885]

Pathway: GDP-L-fucose biosynthesis via de novo pathway (nucleotide-sugar biosynthesis) in Cryobacterium serini.
